One subsystem of EMBL GEMs Enterovibrio coralii CAIM 912, a genome-scale metabolic model of Enterovibrio coralii CAIM 912: 197 reactions and 21 genes (part 2 of 2).
The model file names no subsystems; reactions are grouped by the subsystem or pathway that their identifiers have in BiGG, VMH, KEGG or MetaCyc, so a group may be only a fragment of its pathway.

- 2-Acyl-sn-glycero-3-phosphoethanolamine (n-C18:0) + H2O → Sn-Glycero-3-phosphoethanolamine + H+ + Octadecanoate (n-C18:0) in the cytosol. Lysophospholipase L2 (2-acylglycerophosphoethanolamine, n-C18:0) (EC 3.1.1.5), encoded by WP_067412494.1.
- 2-Acyl-sn-glycero-3-phosphoethanolamine (n-C18:1) + H2O → Sn-Glycero-3-phosphoethanolamine + H+ + Octadecenoate (n-C18:1) in the cytosol. Lysophospholipase L2 (2-acylglycerophosphoethanolamine, n-C18:1), encoded by WP_067412494.1.
- 2-Acyl-sn-glycero-3-phosphoglycerol (n-C12:0) + H2O → Dodecanoate (n-C12:0) + Glycerophosphoglycerol + H+ in the cytosol. Lysophospholipase L2 (2-acylglycerophosphoglycerol, n-C12:0), encoded by WP_067412494.1.
- Glycerophosphoglycerol + H2O → Glycerol + Glycerol 3-phosphate + H+ in the cytosol. Glycerophosphodiester phosphodiesterase (Glycerophosphoglycerol) (EC 3.1.4.46), encoded by WP_067417331.1.
- 2-Acyl-sn-glycero-3-phosphoglycerol (n-C14:0) + H2O → Glycerophosphoglycerol + H+ + Tetradecanoate (n-C14:0) in the cytosol. Lysophospholipase L2 (2-acylglycerophosphoglycerol, n-C14:0), encoded by WP_067412494.1.
- 2-Acyl-sn-glycero-3-phosphoglycerol (n-C14:1) + H2O → Glycerophosphoglycerol + H+ + Tetradecenoate (n-C14:1) in the cytosol. Lysophospholipase L2 (2-acylglycerophosphoglycerol, n-C14:1), encoded by WP_067412494.1.
- 2-Acyl-sn-glycero-3-phosphoglycerol (n-C16:0) + H2O → Glycerophosphoglycerol + H+ + Hexadecanoate (n-C16:0) in the cytosol. Lysophospholipase L2 (2-acylglycerophosphoglycerol, n-C16:0), encoded by WP_067412494.1.
- 2-Acyl-sn-glycero-3-phosphoglycerol (n-C16:1) + H2O → Glycerophosphoglycerol + H+ + Hexadecenoate (n-C16:1) in the cytosol. Lysophospholipase L2 (2-acylglycerophosphoglycerol, n-C16:1), encoded by WP_067412494.1.
- 2-Acyl-sn-glycero-3-phosphoglycerol (n-C18:0) + H2O → Glycerophosphoglycerol + H+ + Octadecanoate (n-C18:0) in the cytosol. Lysophospholipase L2 (2-acylglycerophosphoglycerol, n-C18:0), encoded by WP_067412494.1.
- 2-Acyl-sn-glycero-3-phosphoglycerol (n-C18:1) + H2O → Glycerophosphoglycerol + H+ + Octadecenoate (n-C18:1) in the cytosol. Lysophospholipase L2 (2-acylglycerophosphoglycerol, n-C18:1), encoded by WP_067412494.1.
- H2O + Phosphatidylglycerophosphate (didodecanoyl, n-C12:0) → Phosphatidylglycerol (didodecanoyl, n-C12:0) + Phosphate in the periplasm. Phosphatidylglycerol phosphate phosphatase (periplasm, n-C14:0) (EC 3.1.3.27), no gene assigned.
- 2 Phosphatidylglycerol (didodecanoyl, n-C12:0) ⇌ Cardiolipin (tetradodecanoyl, n-C12:0) + Glycerol in the periplasm. Cardiolipin synthase (periplasmic, n-C12:0), encoded by WP_067417086.1 or WP_083539439.1.
- Cardiolipin (tetradodecanoyl, n-C12:0) + H2O → H+ + 1,2-didodecanoyl-sn-glycerol 3-phosphate + Phosphatidylglycerol (didodecanoyl, n-C12:0) in the periplasm. Cardiolipin hydrolase (periplasm, n-C12:0), no gene assigned.
- H2O + 1,2-didodecanoyl-sn-glycerol 3-phosphate → 2-dodecanoyl-sn-glycerol 3-phosphate + Dodecanoate (n-C12:0) in the periplasm. Phospholipase A1 (phosphatidate, n-C12:0) (periplasm) (EC 3.1.1.32), encoded by WP_067411896.1.
- H2O + 1,2-didodecanoyl-sn-glycerol 3-phosphate → 1-dodecanoyl-sn-glycerol 3-phosphate + Dodecanoate (n-C12:0) + H+ in the periplasm. Phospholipase A2 (phosphatidate, n-C12:0) (periplasm) (EC 3.1.1.4), encoded by WP_067411896.1.
- 1-dodecanoyl-sn-glycerol 3-phosphate + H2O → Dodecanoate (n-C12:0) + Glycerol 3-phosphate + H+ in the periplasm. Lysophospholipase L1 (2-acylglycerophosphotidate, n-C12:0) (periplasm) (EC 3.1.1.5), encoded by WP_067419811.1.
- H2O + Phosphatidylglycerol (didodecanoyl, n-C12:0) → 2-Acyl-sn-glycero-3-phosphoglycerol (n-C12:0) + Dodecanoate (n-C12:0) + H+ in the periplasm. Phospholipase A1 (phosphatidylglycerol, n-C12:0) (periplasm), encoded by WP_067411896.1.
- H2O + Phosphatidylglycerol (didodecanoyl, n-C12:0) → 1-Acyl-sn-glycero-3-phosphoglycerol (n-C12:0) + Dodecanoate (n-C12:0) + H+ in the periplasm. Phospholipase A2 (phosphatidylglycerol, n-C12:0) (periplasm), encoded by WP_067411896.1.
- 1-Acyl-sn-glycero-3-phosphoglycerol (n-C12:0) + H2O → Dodecanoate (n-C12:0) + Glycerophosphoglycerol + H+ in the periplasm. Lysophospholipase L1 (2-acylglycerophosphoglycerol, n-C12:0) (periplasm), encoded by WP_067419811.1.
- 2 Phosphatidylglycerol (ditetradecanoyl, n-C14:0) ⇌ Cardiolipin (tetratetradecanoyl, n-C14:0) + Glycerol in the periplasm. Cardiolipin synthase (periplasmic, n-C14:0), encoded by WP_067417086.1 or WP_083539439.1.
- Cardiolipin (tetratetradecanoyl, n-C14:0) + H2O → H+ + 1,2-ditetradecanoyl-sn-glycerol 3-phosphate + Phosphatidylglycerol (ditetradecanoyl, n-C14:0) in the periplasm. Cardiolipin hydrolase (periplasm, n-C14:0), no gene assigned.
- H2O + 1,2-ditetradecanoyl-sn-glycerol 3-phosphate → 2-tetradecanoyl-sn-glycerol 3-phosphate + Tetradecanoate (n-C14:0) in the periplasm. Phospholipase A1 (phosphatidate, n-C14:0) (periplasm) (EC 3.1.1.32), encoded by WP_067411896.1.
- H2O + 1,2-ditetradecanoyl-sn-glycerol 3-phosphate → 1-tetradecanoyl-sn-glycerol 3-phosphate + H+ + Tetradecanoate (n-C14:0) in the periplasm. Phospholipase A2 (phosphatidate, n-C14:0) (periplasm) (EC 3.1.1.4), encoded by WP_067411896.1.
- 1-tetradecanoyl-sn-glycerol 3-phosphate + H2O → Glycerol 3-phosphate + H+ + Tetradecanoate (n-C14:0) in the periplasm. Lysophospholipase L1 (2-acylglycerophosphotidate, n-C14:0) (periplasm) (EC 3.1.1.5), encoded by WP_067419811.1.
- H2O + Phosphatidylglycerol (ditetradecanoyl, n-C14:0) → 2-Acyl-sn-glycero-3-phosphoglycerol (n-C14:0) + H+ + Tetradecanoate (n-C14:0) in the periplasm. Phospholipase A1 (phosphatidylglycerol, n-C14:0) (periplasm), encoded by WP_067411896.1.
- H2O + Phosphatidylglycerol (ditetradecanoyl, n-C14:0) → 1-Acyl-sn-glycero-3-phosphoglycerol (n-C14:0) + H+ + Tetradecanoate (n-C14:0) in the periplasm. Phospholipase A2 (phosphatidylglycerol, n-C14:0) (periplasm), encoded by WP_067411896.1.
- 1-Acyl-sn-glycero-3-phosphoglycerol (n-C14:0) + H2O → Glycerophosphoglycerol + H+ + Tetradecanoate (n-C14:0) in the periplasm. Lysophospholipase L1 (2-acylglycerophosphoglycerol, n-C14:0) (periplasm), encoded by WP_067419811.1.
- 2 Phosphatidylglycerol (ditetradec-7-enoyl, n-C14:1) ⇌ Cardiolipin (tetratetradec-7-enoyl, n-C14:1) + Glycerol in the periplasm. Cardiolipin synthase (periplasmic, n-C14:1), encoded by WP_067417086.1 or WP_083539439.1.
- Cardiolipin (tetratetradec-7-enoyl, n-C14:1) + H2O → H+ + 1,2-ditetradec-7-enoyl-sn-glycerol 3-phosphate + Phosphatidylglycerol (ditetradec-7-enoyl, n-C14:1) in the periplasm. Cardiolipin hydrolase (periplasm, n-C14:1), no gene assigned.
- H2O + 1,2-ditetradec-7-enoyl-sn-glycerol 3-phosphate → 2-tetradec-7-enoyl-sn-glycerol 3-phosphate + Tetradecenoate (n-C14:1) in the periplasm. Phospholipase A1 (phosphatidate, n-C14:1) (periplasm) (EC 3.1.1.32), encoded by WP_067411896.1.
- H2O + 1,2-ditetradec-7-enoyl-sn-glycerol 3-phosphate → 1-tetradec-7-enoyl-sn-glycerol 3-phosphate + H+ + Tetradecenoate (n-C14:1) in the periplasm. Phospholipase A2 (phosphatidate, n-C14:1) (periplasm) (EC 3.1.1.4), encoded by WP_067411896.1.
- 1-tetradec-7-enoyl-sn-glycerol 3-phosphate + H2O → Glycerol 3-phosphate + H+ + Tetradecenoate (n-C14:1) in the periplasm. Lysophospholipase L1 (2-acylglycerophosphotidate, n-C14:1) (periplasm) (EC 3.1.1.5), encoded by WP_067419811.1.
- H2O + Phosphatidylglycerol (ditetradec-7-enoyl, n-C14:1) → 2-Acyl-sn-glycero-3-phosphoglycerol (n-C14:1) + H+ + Tetradecenoate (n-C14:1) in the periplasm. Phospholipase A1 (phosphatidylglycerol, n-C14:1) (periplasm), encoded by WP_067411896.1.
- H2O + Phosphatidylglycerol (ditetradec-7-enoyl, n-C14:1) → 1-Acyl-sn-glycero-3-phosphoglycerol (n-C14:1) + H+ + Tetradecenoate (n-C14:1) in the periplasm. Phospholipase A2 (phosphatidylglycerol, n-C14:1) (periplasm), encoded by WP_067411896.1.
- 1-Acyl-sn-glycero-3-phosphoglycerol (n-C14:1) + H2O → Glycerophosphoglycerol + H+ + Tetradecenoate (n-C14:1) in the periplasm. Lysophospholipase L1 (2-acylglycerophosphoglycerol, n-C14:1) (periplasm), encoded by WP_067419811.1.
- 2 Phosphatidylglycerol (dihexadecanoyl, n-C16:0) ⇌ Cardiolipin (tetrahexadecanoyl, n-C16:0) + Glycerol in the periplasm. Cardiolipin synthase (periplasmic, n-C16:0), encoded by WP_067417086.1 or WP_083539439.1.
- Cardiolipin (tetrahexadecanoyl, n-C16:0) + H2O → H+ + 1,2-dihexadecanoyl-sn-glycerol 3-phosphate + Phosphatidylglycerol (dihexadecanoyl, n-C16:0) in the periplasm. Cardiolipin hydrolase (periplasm, n-C16:0), no gene assigned.
- H2O + 1,2-dihexadecanoyl-sn-glycerol 3-phosphate → 2-hexadecanoyl-sn-glycerol 3-phosphate + Hexadecanoate (n-C16:0) in the periplasm. Phospholipase A1 (phosphatidate, n-C16:0) (periplasm) (EC 3.1.1.32), encoded by WP_067411896.1.
- H2O + 1,2-dihexadecanoyl-sn-glycerol 3-phosphate → 1-hexadecanoyl-sn-glycerol 3-phosphate + H+ + Hexadecanoate (n-C16:0) in the periplasm. Phospholipase A2 (phosphatidate, n-C16:0) (periplasm) (EC 3.1.1.4), encoded by WP_067411896.1.
- 1-hexadecanoyl-sn-glycerol 3-phosphate + H2O → Glycerol 3-phosphate + H+ + Hexadecanoate (n-C16:0) in the periplasm. Lysophospholipase L1 (2-acylglycerophosphotidate, n-C16:0) (periplasm) (EC 3.1.1.5), encoded by WP_067419811.1.
- H2O + Phosphatidylglycerol (dihexadecanoyl, n-C16:0) → 2-Acyl-sn-glycero-3-phosphoglycerol (n-C16:0) + H+ + Hexadecanoate (n-C16:0) in the periplasm. Phospholipase A1 (phosphatidylglycerol, n-C16:0) (periplasm), encoded by WP_067411896.1.
- H2O + Phosphatidylglycerol (dihexadecanoyl, n-C16:0) → 1-Acyl-sn-glycero-3-phosphoglycerol (n-C16:0) + H+ + Hexadecanoate (n-C16:0) in the periplasm. Phospholipase A2 (phosphatidylglycerol, n-C16:0) (periplasm), encoded by WP_067411896.1.
- 1-Acyl-sn-glycero-3-phosphoglycerol (n-C16:0) + H2O → Glycerophosphoglycerol + H+ + Hexadecanoate (n-C16:0) in the periplasm. Lysophospholipase L1 (2-acylglycerophosphoglycerol, n-C16:0) (periplasm), encoded by WP_067419811.1.
- 2 Phosphatidylglycerol (dihexadec-9-enoyl, n-C16:1) ⇌ Cardiolipin (tetrahexadec-9-enoyl, n-C16:1) + Glycerol in the periplasm. Cardiolipin synthase (periplasmic, n-C16:1), encoded by WP_067417086.1 or WP_083539439.1.
- Cardiolipin (tetrahexadec-9-enoyl, n-C16:1) + H2O → H+ + 1,2-dihexadec-9-enoyl-sn-glycerol 3-phosphate + Phosphatidylglycerol (dihexadec-9-enoyl, n-C16:1) in the periplasm. Cardiolipin hydrolase (periplasm, n-C16:1), no gene assigned.
- H2O + 1,2-dihexadec-9-enoyl-sn-glycerol 3-phosphate → 2-hexadec-9-enoyl-sn-glycerol 3-phosphate + Hexadecenoate (n-C16:1) in the periplasm. Phospholipase A1 (phosphatidate, n-C16:1) (periplasm), encoded by WP_067411896.1.
- H2O + 1,2-dihexadec-9-enoyl-sn-glycerol 3-phosphate → 1-hexadec-9-enoyl-sn-glycerol 3-phosphate + H+ + Hexadecenoate (n-C16:1) in the periplasm. Phospholipase A2 (phosphatidate, n-C16:1) (periplasm), encoded by WP_067411896.1.
- 1-hexadec-9-enoyl-sn-glycerol 3-phosphate + H2O → Glycerol 3-phosphate + H+ + Hexadecenoate (n-C16:1) in the periplasm. Lysophospholipase L1 (2-acylglycerophosphotidate, n-C16:1) (periplasm), encoded by WP_067419811.1.
- H2O + Phosphatidylglycerol (dihexadec-9-enoyl, n-C16:1) → 2-Acyl-sn-glycero-3-phosphoglycerol (n-C16:1) + H+ + Hexadecenoate (n-C16:1) in the periplasm. Phospholipase A1 (phosphatidylglycerol, n-C16:1) (periplasm), encoded by WP_067411896.1.
- H2O + Phosphatidylglycerol (dihexadec-9-enoyl, n-C16:1) → 1-Acyl-sn-glycero-3-phosphoglycerol (n-C16:1) + H+ + Hexadecenoate (n-C16:1) in the periplasm. Phospholipase A2 (phosphatidylglycerol, n-C16:1) (periplasm), encoded by WP_067411896.1.
- 1-Acyl-sn-glycero-3-phosphoglycerol (n-C16:1) + H2O → Glycerophosphoglycerol + H+ + Hexadecenoate (n-C16:1) in the periplasm. Lysophospholipase L1 (2-acylglycerophosphoglycerol, n-C16:1) (periplasm), encoded by WP_067419811.1.
- 2 Phosphatidylglycerol (dioctadecanoyl, n-C18:0) ⇌ Cardiolipin (tetraoctadecanoyl, n-C18:0) + Glycerol in the periplasm. Cardiolipin synthase (periplasmic, n-C18:0), encoded by WP_067417086.1 or WP_083539439.1.
- Cardiolipin (tetraoctadecanoyl, n-C18:0) + H2O → H+ + 1,2-dioctadecanoyl-sn-glycerol 3-phosphate + Phosphatidylglycerol (dioctadecanoyl, n-C18:0) in the periplasm. Cardiolipin hydrolase (periplasm, n-C18:0), no gene assigned.
- H2O + 1,2-dioctadecanoyl-sn-glycerol 3-phosphate → 2-octadecanoyl-sn-glycerol 3-phosphate + Octadecanoate (n-C18:0) in the periplasm. Phospholipase A1 (phosphatidate, n-C18:0) (periplasm) (EC 3.1.1.32), encoded by WP_067411896.1.
- H2O + 1,2-dioctadecanoyl-sn-glycerol 3-phosphate → 1-octadecanoyl-sn-glycerol 3-phosphate + H+ + Octadecanoate (n-C18:0) in the periplasm. Phospholipase A2 (phosphatidate, n-C18:0) (periplasm) (EC 3.1.1.4), encoded by WP_067411896.1.
- 1-octadecanoyl-sn-glycerol 3-phosphate + H2O → Glycerol 3-phosphate + H+ + Octadecanoate (n-C18:0) in the periplasm. Lysophospholipase L1 (2-acylglycerophosphotidate, n-C18:0) (periplasm) (EC 3.1.1.5), encoded by WP_067419811.1.
- H2O + Phosphatidylglycerol (dioctadecanoyl, n-C18:0) → 2-Acyl-sn-glycero-3-phosphoglycerol (n-C18:0) + H+ + Octadecanoate (n-C18:0) in the periplasm. Phospholipase A1 (phosphatidylglycerol, n-C18:0) (periplasm), encoded by WP_067411896.1.
- H2O + Phosphatidylglycerol (dioctadecanoyl, n-C18:0) → 1-Acyl-sn-glycero-3-phosphoglycerol (n-C18:0) + H+ + Octadecanoate (n-C18:0) in the periplasm. Phospholipase A2 (phosphatidylglycerol, n-C18:0) (periplasm), encoded by WP_067411896.1.
- 1-Acyl-sn-glycero-3-phosphoglycerol (n-C18:0) + H2O → Glycerophosphoglycerol + H+ + Octadecanoate (n-C18:0) in the periplasm. Lysophospholipase L1 (2-acylglycerophosphoglycerol, n-C18:0) (periplasm), encoded by WP_067419811.1.
- 2 Phosphatidylglycerol (dioctadec-11-enoyl, n-C18:1) ⇌ Cardiolipin (tetraoctadec-11-enoyl, n-C18:1) + Glycerol in the periplasm. Cardiolipin synthase (periplasmic, n-C18:1), encoded by WP_067417086.1 or WP_083539439.1.
- Cardiolipin (tetraoctadec-11-enoyl, n-C18:1) + H2O → H+ + 1,2-dioctadec-11-enoyl-sn-glycerol 3-phosphate + Phosphatidylglycerol (dioctadec-11-enoyl, n-C18:1) in the periplasm. Cardiolipin hydrolase (periplasm, n-C18:1), no gene assigned.
- H2O + 1,2-dioctadec-11-enoyl-sn-glycerol 3-phosphate → 2-octadec-11-enoyl-sn-glycerol 3-phosphate + Octadecenoate (n-C18:1) in the periplasm. Phospholipase A1 (phosphatidate, n-C18:1) (periplasm), encoded by WP_067411896.1.
- H2O + 1,2-dioctadec-11-enoyl-sn-glycerol 3-phosphate → 1-octadec-11-enoyl-sn-glycerol 3-phosphate + H+ + Octadecenoate (n-C18:1) in the periplasm. Phospholipase A2 (phosphatidate, n-C18:1) (periplasm), encoded by WP_067411896.1.
- 1-octadec-11-enoyl-sn-glycerol 3-phosphate + H2O → Glycerol 3-phosphate + H+ + Octadecenoate (n-C18:1) in the periplasm. Lysophospholipase L1 (2-acylglycerophosphotidate, n-C18:1) (periplasm), encoded by WP_067419811.1.
- H2O + Phosphatidylglycerol (dioctadec-11-enoyl, n-C18:1) → 2-Acyl-sn-glycero-3-phosphoglycerol (n-C18:1) + H+ + Octadecenoate (n-C18:1) in the periplasm. Phospholipase A1 (phosphatidylglycerol, n-C18:1) (periplasm), encoded by WP_067411896.1.
- H2O + Phosphatidylglycerol (dioctadec-11-enoyl, n-C18:1) → 1-Acyl-sn-glycero-3-phosphoglycerol (n-C18:1) + H+ + Octadecenoate (n-C18:1) in the periplasm. Phospholipase A2 (phosphatidylglycerol, n-C18:1) (periplasm), encoded by WP_067411896.1.
- 1-Acyl-sn-glycero-3-phosphoglycerol (n-C18:1) + H2O → Glycerophosphoglycerol + H+ + Octadecenoate (n-C18:1) in the periplasm. Lysophospholipase L1 (2-acylglycerophosphoglycerol, n-C18:1) (periplasm), encoded by WP_067419811.1.
- H2O + Phosphatidylglycerophosphate (ditetradecanoyl, n-C14:0) → Phosphatidylglycerol (ditetradecanoyl, n-C14:0) + Phosphate in the periplasm. Phosphatidylglycerol phosphate phosphatase (periplasm, n-C14:0), no gene assigned.
- H2O + Phosphatidylglycerophosphate (ditetradec-7-enoyl, n-C14:1) → Phosphatidylglycerol (ditetradec-7-enoyl, n-C14:1) + Phosphate in the periplasm. Phosphatidylglycerol phosphate phosphatase (periplasm, n-C14:1), no gene assigned.
- H2O + Phosphatidylglycerophosphate (dihexadecanoyl, n-C16:0) → Phosphatidylglycerol (dihexadecanoyl, n-C16:0) + Phosphate in the periplasm. Phosphatidylglycerol phosphate phosphatase (periplasm, n-C16:0) (EC 3.1.3.27), no gene assigned.
- H2O + Phosphatidylglycerophosphate (dihexadec-9-enoyl, n-C16:1) → Phosphatidylglycerol (dihexadec-9-enoyl, n-C16:1) + Phosphate in the periplasm. Phosphatidylglycerol phosphate phosphatase (periplasm, n-C16:1) (EC 3.1.3.27), no gene assigned.
- H2O + Phosphatidylglycerophosphate (dioctadecanoyl, n-C18:0) → Phosphatidylglycerol (dioctadecanoyl, n-C18:0) + Phosphate in the periplasm. Phosphatidylglycerol phosphate phosphatase (periplasm, n-C18:0) (EC 3.1.3.27), no gene assigned.
- H2O + Phosphatidylglycerophosphate (dioctadec-11-enoyl, n-C18:1) → Phosphatidylglycerol (dioctadec-11-enoyl, n-C18:1) + Phosphate in the periplasm. Phosphatidylglycerol phosphate phosphatase (periplasm, n-C18:1) (EC 3.1.3.27), no gene assigned.
- H2O + Phosphatidylethanolamine (didodecanoyl, n-C12:0) → 2-Acyl-sn-glycero-3-phosphoethanolamine (n-C12:0) + Dodecanoate (n-C12:0) + H+ in the periplasm. Phospholipase A1 (phosphatidylethanolamine, n-C12:0) (periplasm), encoded by WP_067411896.1.
- H2O + Phosphatidylethanolamine (ditetradecanoyl, n-C14:0) → 2-Acyl-sn-glycero-3-phosphoethanolamine (n-C14:0) + H+ + Tetradecanoate (n-C14:0) in the periplasm. Phospholipase A1 (phosphatidylethanolamine, n-C14:0) (periplasm), encoded by WP_067411896.1.
- H2O + Phosphatidylethanolamine (ditetradec-7-enoyl, n-C14:1) → 2-Acyl-sn-glycero-3-phosphoethanolamine (n-C14:1) + H+ + Tetradecenoate (n-C14:1) in the periplasm. Phospholipase A1 (phosphatidylethanolamine, n-C14:1) (periplasm), encoded by WP_067411896.1.
- H2O + Phosphatidylethanolamine (dihexadecanoyl, n-C16:0) → 2-Acyl-sn-glycero-3-phosphoethanolamine (n-C16:0) + H+ + Hexadecanoate (n-C16:0) in the periplasm. Phospholipase A1 (phosphatidylethanolamine, n-C16:0) (periplasm) (EC 3.1.1.32), encoded by WP_067411896.1.
- H2O + Phosphatidylethanolamine (dihexadec-9enoyl, n-C16:1) → 2-Acyl-sn-glycero-3-phosphoethanolamine (n-C16:1) + H+ + Hexadecenoate (n-C16:1) in the periplasm. Phospholipase A1 (phosphatidylethanolamine, n-C16:1) (periplasm), encoded by WP_067411896.1.
- H2O + Phosphatidylethanolamine (dioctadecanoyl, n-C18:0) → 2-Acyl-sn-glycero-3-phosphoethanolamine (n-C18:0) + H+ + Octadecanoate (n-C18:0) in the periplasm. Phospholipase A1 (phosphatidylethanolamine, n-C18:0) (periplasm) (EC 3.1.1.32), encoded by WP_067411896.1.
- H2O + Phosphatidylethanolamine (dioctadec-11-enoyl, n-C18:1) → 2-Acyl-sn-glycero-3-phosphoethanolamine (n-C18:1) + H+ + Octadecenoate (n-C18:1) in the periplasm. Phospholipase A1 (phosphatidylethanolamine, n-C18:1) (periplasm), encoded by WP_067411896.1.
- H2O + Phosphatidylethanolamine (didodecanoyl, n-C12:0) → 1-Acyl-sn-glycero-3-phosphoethanolamine (n-C12:0) + Dodecanoate (n-C12:0) + H+ in the periplasm. Phospholipase A2 (phosphatidylethanolamine, n-C12:0) (periplasm), encoded by WP_067411896.1.
- 1-Acyl-sn-glycero-3-phosphoethanolamine (n-C12:0) + H2O → Dodecanoate (n-C12:0) + Sn-Glycero-3-phosphoethanolamine + H+ in the periplasm. Lysophospholipase L1 (2-acylglycerophosphoethanolamine, n-C12:0) (periplasm), encoded by WP_067419811.1.
- H2O + Phosphatidylethanolamine (ditetradecanoyl, n-C14:0) → 1-Acyl-sn-glycero-3-phosphoethanolamine (n-C14:0) + H+ + Tetradecanoate (n-C14:0) in the periplasm. Phospholipase A2 (phosphatidylethanolamine, n-C14:0) (periplasm), encoded by WP_067411896.1.
- 1-Acyl-sn-glycero-3-phosphoethanolamine (n-C14:0) + H2O → Sn-Glycero-3-phosphoethanolamine + H+ + Tetradecanoate (n-C14:0) in the periplasm. Lysophospholipase L1 (2-acylglycerophosphoethanolamine, n-C14:0) (periplasm), encoded by WP_067419811.1.
- H2O + Phosphatidylethanolamine (ditetradec-7-enoyl, n-C14:1) → 1-Acyl-sn-glycero-3-phosphoethanolamine (n-C14:1) + H+ + Tetradecenoate (n-C14:1) in the periplasm. Phospholipase A2 (phosphatidylethanolamine, n-C14:1) (periplasm), encoded by WP_067411896.1.
- 1-Acyl-sn-glycero-3-phosphoethanolamine (n-C14:1) + H2O → Sn-Glycero-3-phosphoethanolamine + H+ + Tetradecenoate (n-C14:1) in the periplasm. Lysophospholipase L1 (2-acylglycerophosphoethanolamine, n-C14:1) (periplasm), encoded by WP_067419811.1.
- H2O + Phosphatidylethanolamine (dihexadecanoyl, n-C16:0) → 1-Acyl-sn-glycero-3-phosphoethanolamine (n-C16:0) + H+ + Hexadecanoate (n-C16:0) in the periplasm. Phospholipase A2 (phosphatidylethanolamine, n-C16:0) (periplasm), encoded by WP_067411896.1.
- 1-Acyl-sn-glycero-3-phosphoethanolamine (n-C16:0) + H2O → Sn-Glycero-3-phosphoethanolamine + H+ + Hexadecanoate (n-C16:0) in the periplasm. Lysophospholipase L1 (2-acylglycerophosphoethanolamine, n-C16:0) (periplasm), encoded by WP_067419811.1.
- H2O + Phosphatidylethanolamine (dihexadec-9enoyl, n-C16:1) → 1-Acyl-sn-glycero-3-phosphoethanolamine (n-C16:1) + H+ + Hexadecenoate (n-C16:1) in the periplasm. Phospholipase A2 (phosphatidylethanolamine, n-C16:1) (periplasm), encoded by WP_067411896.1.
- 1-Acyl-sn-glycero-3-phosphoethanolamine (n-C16:1) + H2O → Sn-Glycero-3-phosphoethanolamine + H+ + Hexadecenoate (n-C16:1) in the periplasm. Lysophospholipase L1 (2-acylglycerophosphoethanolamine, n-C16:1) (periplasm), encoded by WP_067419811.1.
- H2O + Phosphatidylethanolamine (dioctadecanoyl, n-C18:0) → 1-Acyl-sn-glycero-3-phosphoethanolamine (n-C18:0) + H+ + Octadecanoate (n-C18:0) in the periplasm. Phospholipase A2 (phosphatidylethanolamine, n-C18:0) (periplasm), encoded by WP_067411896.1.
- 1-Acyl-sn-glycero-3-phosphoethanolamine (n-C18:0) + H2O → Sn-Glycero-3-phosphoethanolamine + H+ + Octadecanoate (n-C18:0) in the periplasm. Lysophospholipase L1 (2-acylglycerophosphoethanolamine, n-C18:0) (periplasm), encoded by WP_067419811.1.
- H2O + Phosphatidylethanolamine (dioctadec-11-enoyl, n-C18:1) → 1-Acyl-sn-glycero-3-phosphoethanolamine (n-C18:1) + H+ + Octadecenoate (n-C18:1) in the periplasm. Phospholipase A2 (phosphatidylethanolamine, n-C18:1) (periplasm), encoded by WP_067411896.1.
- 1-Acyl-sn-glycero-3-phosphoethanolamine (n-C18:1) + H2O → Sn-Glycero-3-phosphoethanolamine + H+ + Octadecenoate (n-C18:1) in the periplasm. Lysophospholipase L1 (2-acylglycerophosphoethanolamine, n-C18:1) (periplasm), encoded by WP_067419811.1.

Subsystem: Glycerophospholipid metabolism